Organism: Microlunatus antarcticus. Proteins placed by automatic annotation (unreviewed entries).

Member: beta-ketoacyl-[acyl-carrier-protein] synthase III (EC 2.3.1.180). Genes: fabH (FHX39_002754, A0A7W5JWX5)
  malonyl-[ACP] + acetyl-CoA + H(+) = 3-oxobutanoyl-[ACP] + CO2 + CoA [RHEA:12080]
Member: beta-ketoacyl-[acyl-carrier-protein] synthase I (EC 2.3.1.41); beta-ketoacyl-[acyl-carrier-protein] synthase II (EC 2.3.1.179). Genes: FHX39_002756 (A0A7W5JY34)
  a fatty acyl-[ACP] + malonyl-[ACP] + H(+) = a 3-oxoacyl-[ACP] + holo-[ACP] + CO2 [RHEA:22836]
  (9Z)-hexadecenoyl-[ACP] + malonyl-[ACP] + H(+) = 3-oxo-(11Z)-octadecenoyl-[ACP] + holo-[ACP] + CO2 [RHEA:55040]
Other members. Genes: acpP (FHX39_002755, A0A7W5JWV4)

Pathway: fatty acid biosynthesis (lipid metabolism) in Microlunatus antarcticus.
